Photosynthesis in Panicum hallii var. hallii

Class: Energy metabolism. Proteins placed by automatic annotation (unreviewed entries).

Member: ferredoxin--NADP(+) reductase (EC 1.18.1.2). Genes: GQ55_9G059800 (A0A2T7C040), GQ55_2G024600 (A0A2T7EKP7), GQ55_1G003400 (A0A2T7F0P1)
  2 reduced [2Fe-2S]-[ferredoxin] + NADP(+) + H(+) = 2 oxidized [2Fe-2S]-[ferredoxin] + NADPH [RHEA:20125]
